Organism: Sphingomonas glacialis. Proteins placed by automatic annotation (unreviewed entries).

Member: acyl phosphate:glycerol-3-phosphate acyltransferase (EC 2.3.1.275). Genes: plsY (EAH76_13200, A0A502FTF5)
  an acyl phosphate + sn-glycerol 3-phosphate = a 1-acyl-sn-glycero-3-phosphate + phosphate [RHEA:34075]
Member: phosphate acyltransferase (EC 2.3.1.274). Genes: plsX (EAH76_16960, A0A502FQN6)
  a fatty acyl-[ACP] + phosphate = an acyl phosphate + holo-[ACP] [RHEA:42292]

Pathway: phospholipid metabolism (lipid metabolism) in Sphingomonas glacialis.
